Lysine metabolism in Streptococcus uberis 0140J
Subsystem of AGORA2 Streptococcus uberis 0140J, a genome-scale metabolic model of Streptococcus uberis 0140J, version 2.01. It holds 10 reactions and 8 genes.

- L-Aspartate 4-semialdehyde + Pyruvate ⇌ 4-hydroxy-tetrahydrodipicolinate + H2O + H+ in the cytosol. 4-hydroxy-tetrahydrodipicolinate synthase, encoded by 218495.5.906.peg.
- 4-hydroxy-tetrahydrodipicolinate + H+ + NADH ⇌ H2O + NAD+ + 2,3,4,5-Tetrahydrodipicolinate in the cytosol. 4-hydroxy-tetrahydrodipicolinate reductase, encoded by 218495.5.724.peg.
- LL-2,6-Diaminoheptanedioate + 2-Oxoglutarate ⇌ L-glutamate + H2O + H+ + 2,3,4,5-Tetrahydrodipicolinate in the cytosol. L,L-diaminopimelate aminotransferase (EC 2.6.1.83), encoded by 218495.5.1657.peg.
- L-glutamate + H2O + H+ + 2,3,4,5-Tetrahydrodipicolinate → LL-2,6-Diaminoheptanedioate + 2-Oxoglutarate in the cytosol. L,L-diaminopimelate aminotransferase (irreversible), no gene assigned.
- 2-Oxoglutarate + N6-Acetyl-LL-2,6-diaminoheptanedioate ⇌ N Acetyl L 2 amino 6 oxopimelate + L-glutamate in the cytosol. Acetyl-L,L-diaminopimelate aminotransferase (EC 2.6.1.-), encoded by 218495.5.1656.peg.
- H2O + H+ + 2,3,4,5-Tetrahydrodipicolinate → L-2-Amino-6-oxopimelate in the cytosol. 2,3,4,5-Tetrahydrodipicolinate conversion to L-2-Amino-6-oxopimelate (spontaneous), no gene assigned.
- N2-Acetyl-L-aminoadipyl-delta-phosphate + NADPH → N2-Acetyl-L-aminoadipate semialdehyde + NADP+ + phosphate in the cytosol. Lysine biosynthesis AAA pathway 2/AcetylCoA to Lysine, encoded by g.405.peg.1504.
- H2O + N6-Acetyl-LL-2,6-diaminoheptanedioate → LL-2,6-Diaminoheptanedioate + Acetate in the cytosol. N-acetyl-L,L-diaminopimelate deacetylase irreversible, encoded by g.405.peg.767.
- 2,3-Dihydrodipicolinate + H+ + NADPH → NADP+ + 2,3,4,5-Tetrahydrodipicolinate in the cytosol. dihydrodipicolinate reductase (NADPH) (EC 1.3.1.26), encoded by g.405.peg.156.
- H+ + L-lysine → 1,5-Diaminopentane + CO2 in the cytosol. lysine decarboxylase (EC 4.1.1.18), encoded by g.405.peg.712.

Genes: 218495.5.1657.peg, 218495.5.724.peg, 218495.5.906.peg, g.405.peg.1504, 218495.5.1656.peg, g.405.peg.767, g.405.peg.156, g.405.peg.712